# Cobalamin transport and metabolism - Streptomyces phaeoluteigriseus
KEGG pathway sphw04980
Organism: Streptomyces phaeoluteigriseus (Prokaryotes > Bacteria > Actinomycetota > Streptomyces)
Genes are placed on KEGG's reference pathway by orthology. The organism may not use every step.
Class: Organismal Systems > Digestive system

Interactions and regulation (reference wiring, genes placed by orthology)
  NFX46_06775 [MMAB] activates Cob(II)alamin by binding.
  Cobamide coenzyme binds meaB.

Genes
  NFX46_06775: cob(I)yrinic acid a,c-diamide adenosyltransferase [K00798; EC 2.5.1.17]
  meaB (NFX46_06850): methylmalonyl Co-A mutase-associated GTPase MeaB [K07588; EC 3.6.5.-]
  metH (NFX46_28800): methionine synthase [K00548; EC 2.1.1.13]
